MapMan bin: Lipid metabolism > fatty acid biosynthesis > acetyl-CoA carboxylation > polymeric acetyl-CoA carboxylase complex > BC-BCCP-BADC subcomplex > biotin carboxylase subunit (BC)
Species: Lactuca sativa
Database: MapMan bin assignment (PLAZA 5.0)
Identifier: 5.1.3.2.3.1
Parent bin: Lipid metabolism > fatty acid biosynthesis > acetyl-CoA carboxylation > polymeric acetyl-CoA carboxylase complex > BC-BCCP-BADC subcomplex

Genes assigned to this bin (1):
- Lsat_1_v5_gn_4_26601
